One subsystem of AGORA2 Flavobacterium cucumis DSM 18830, a genome-scale metabolic model of Flavobacterium cucumis DSM 18830, version 2.01: 13 reactions and 10 genes.

reaction | equation | compartment | EC | gene rule | PMID
5-deoxyadenosine nuclosidase | 5-Deoxyadenosine + Water => 5-deoxyribose + Adenine | cytosol | - | - | -
acetylglutamate kinase | N-acetyl-L-glutamate(2-) + ATP => N-acetyl-L-gamma-glutamyl phosphate(3-) + ADP | cytosol | 2.7.2.8 | BUE95_RS07280 | -
acetylornithine transaminase | N(2)-acetyl-L-ornithine + 2-Oxoglutarate <=> 2-acetamido-5-oxopentanoate + L-glutamate | cytosol | 2.6.1.11 | BUE95_RS07270 | -
amidase | 4-Guanidinobutanamide + Water => 4-Guanidinobutanoate + Ammonium | cytosol | 3.5.1.4 | BUE95_RS04720 | -
amidase | Water + 2-Phenylacetamide => Ammonium + phenylacetate | cytosol | 3.5.1.4 | BUE95_RS04720 | -
amidase | Acetamide + Water => Acetate + Ammonium | cytosol | 3.5.1.4 | BUE95_RS04720 | -
amidase | Acrylamide + Water => acrylate + Ammonium | cytosol | 3.5.1.4 | BUE95_RS04720 | -
arginine decarboxylase | L-arginine + proton => agmatinium(2+) + Carbon dioxide | cytosol | 4.1.1.19 | BUE95_RS12475 | -
agmatinase | agmatinium(2+) + Water => Putrescine + Urea | cytosol | 3.5.3.11 | BUE95_RS05790 | -
L-Erythro-4-Hydroxyglutamate:2-Oxoglutarate Aminotransferase | 2-Oxoglutarate + erythro-4-hydroxy-L-glutamate(1-) => 4-hydroxy-2-oxoglutarate(2-) + L-glutamate | cytosol | 2.6.1.1 | BUE95_RS01660 or BUE95_RS00695 or BUE95_RS10365 | -
ornithine transaminase | 2-Oxoglutarate + Ornithine => L-Glutamate 5-semialdehyde + L-glutamate | cytosol | 2.6.1.13 | BUE95_RS09345 | -
L-ProlineNADP+ 5-oxidoreductase | Nicotinamide adenine dinucleotide phosphate + L-proline <=> 1-Pyrroline-5-carboxylate + 2 proton + Nicotinamide adenine dinucleotide phosphate - reduced | cytosol | 1.5.1.2 | BUE95_RS10130 | -
L-ProlineNAD+ 5-Oxidoreductase | Nicotinamide adenine dinucleotide + L-proline => 1-Pyrroline-5-carboxylate + 2 proton + Nicotinamide adenine dinucleotide - reduced | cytosol | 1.5.1.2, 1.5.99.8 | BUE95_RS10130 | -

Subsystem: Arginine and proline metabolism